# Cationic antimicrobial peptide (CAMP) resistance - Stieleria neptunia
KEGG pathway snep01503
Organism: Stieleria neptunia (Prokaryotes > Bacteria > Planctomycetota > Stieleria)
Projected from a reference pathway through KEGG orthologs, so not all of it need apply to this organism.
Class: Human Diseases > Drug resistance: antimicrobial

Cationic antimicrobial peptides (CAMPs) play an important role in host defense against microbial infection and are key components of the innate immune response. These are found among all classes of life ranging from prokaryotes to humans. In addition to the natural peptides, thousands of synthetic variants have been produced. CAMPs weaken the integrity of the bacterial inner and outer membranes and subsequently kill bacterial cells. On the other hand, bacteria have developed a number of mechanisms against CAMPs. These resistance mechanisms include decreased affinity to CAMPs by substitution of anionic cell surface constituents with cationic molecules; biosynthesis and crosslinking of cell envelope components; external trapping mechanisms that bind or neutralize the CAMPs by direct secretion of proteins, or the release of CAMPs binding molecules from the host cell surface; membrane efflux pumps; and production of peptidases.

Interactions and regulation (reference wiring, genes placed by orthology)
* Key: -> activation, -| inhibition, => induced expression, =| repressed expression, --- binding, -+- dissociation, ..> indirect effect, -/- lost interaction, ... state change.
* bepF_1 group (bepF_1, mdtA_4, mdtA_5, mdtA_6, mdtA_7, macA_7, mdtA_8) --- czcA_1 group (czcA_1, mdtC, ttgB_2, acrF_2, bepE_1, czcA_6)
* the complex of bepF_1 group + czcA_1 group --- Enr13x_03010 [tolC] group (Enr13x_03010 [tolC], Enr13x_19960 [tolC], Enr13x_31360 [tolC], Enr13x_46460 [tolC], Enr13x_51040 [tolC], Enr13x_61280 [tolC])
* lpxA -> KDO2-lipid A

Genes
* degP_1 (Enr13x_15120): Periplasmic serine endoprotease DegP precursor [K04771; EC 3.4.21.107]
* degP1_2 (Enr13x_58460): putative periplasmic serine endoprotease DegP-like precursor [K04771; EC 3.4.21.107]
* hhoB (Enr13x_69430): Putative serine protease HhoB precursor [K04771; EC 3.4.21.107]
* degP_4 (Enr13x_70450): Periplasmic serine endoprotease DegP precursor [K04771; EC 3.4.21.107]
* bepF_1 (Enr13x_02320): Efflux pump periplasmic linker BepF [K03585]
* mdtA_4 (Enr13x_09910): Multidrug resistance protein MdtA precursor [K03585]
* mdtA_5 (Enr13x_12280): Multidrug resistance protein MdtA precursor [K03585]
* mdtA_6 (Enr13x_15970): Multidrug resistance protein MdtA precursor [K03585]
* mdtA_7 (Enr13x_26540): Multidrug resistance protein MdtA precursor [K03585]
* macA_7 (Enr13x_74860): Macrolide export protein MacA [K03585]
* mdtA_8 (Enr13x_77080): Multidrug resistance protein MdtA precursor [K03585]
* czcA_1 (Enr13x_02310): Cobalt-zinc-cadmium resistance protein CzcA [K18138]
* mdtC (Enr13x_09920): Multidrug resistance protein MdtC [K18138]
* ttgB_2 (Enr13x_12290): Toluene efflux pump membrane transporter TtgB [K18138]
* acrF_2 (Enr13x_15980): Multidrug export protein AcrF [K18138]
* bepE_1 (Enr13x_26550): Efflux pump membrane transporter BepE [K18138]
* czcA_6 (Enr13x_74850): Cobalt-zinc-cadmium resistance protein CzcA [K18138]
* Enr13x_03010: Outer membrane efflux protein [K12340]
* Enr13x_19960: Outer membrane efflux protein [K12340]
* Enr13x_31360: Outer membrane efflux protein [K12340]
* Enr13x_46460: Outer membrane efflux protein [K12340]
* Enr13x_51040: Outer membrane efflux protein [K12340]
* Enr13x_61280: Outer membrane efflux protein [K12340]
* lpxA (Enr13x_56340): Acyl-[acyl-carrier-protein]--UDP-N-acetylglucosamine O-acyltransferase [K00677; EC 2.3.1.129]
